One subsystem of EMBL GEMs Legionella steelei IMVS3376, a genome-scale metabolic model of Legionella steelei IMVS3376: 9 reactions and 10 genes.
The model file names no subsystems; reactions are grouped by the subsystem or pathway that their identifiers have in BiGG, VMH, KEGG or MetaCyc, so a group may be only a fragment of its pathway.

1. D-serine dehydrogenase
   NADP+ + D-Serine ⇌ 2-Aminomalonate semialdehyde + H+ + NADPH  (cytosol)
   Genes: WP_058509280.1

2. L-serine dehydrogenase, EC 1.1.1.276
   NADP+ + L-Serine ⇌ 2-Aminomalonate semialdehyde + H+ + NADPH  (cytosol)
   Genes: WP_058509280.1

3. Phosphoglycerate dehydrogenase, EC 1.1.1.95
   3-Phospho-D-glycerate + NAD+ → 3-Phosphohydroxypyruvate + H+ + NADH  (cytosol)
   Genes: WP_058511130.1 or WP_058512036.1

4. Phosphoserine transaminase, EC 2.6.1.52
   3-Phosphohydroxypyruvate + L-Glutamate → 2-Oxoglutarate + O-Phospho-L-serine  (cytosol)
   Genes: WP_058510203.1

5. Phosphoserine phosphatase (L-serine), EC 3.1.3.3
   H2O + O-Phospho-L-serine → Phosphate + L-Serine  (cytosol)
   Genes: WP_058509437.1

6. Glycine hydroxymethyltransferase, reversible, EC 2.1.2.1
   L-Serine + 5,6,7,8-Tetrahydrofolate ⇌ Glycine + H2O + 5,10-Methylenetetrahydrofolate  (cytosol)
   Genes: WP_058509576.1

7. Glycine C-acetyltransferase, EC 2.3.1.37
   Acetyl-CoA + Glycine ⇌ L-2-Amino-3-oxobutanoate + CoA  (cytosol)
   Genes: WP_058511345.1 or WP_058512118.1

8. L-serine deaminase, EC 4.3.1.19
   L-Serine → Ammonium + Pyruvate  (cytosol)
   Genes: WP_058510945.1

9. L-threonine dehydrogenase, EC 1.1.1.103
   NAD+ + L-Threonine → L-2-Amino-3-oxobutanoate + H+ + NADH  (cytosol)
   Genes: WP_058512119.1

Subsystem: Glycine and Serine Metabolism